A KEGG organism pathway
Organism: Flagellimonas cixiensis (Prokaryotes > Bacteria > Bacteroidota > Flagellimonas)
Derived from the reference map by orthology, which does not show that the pathway is active here.
Only part of this genome's gene assignments is listed here.

## Reactions
  2-Dehydro-3-deoxy-D-arabino-heptonate 7-phosphate => 3-Dehydroquinate. 2-Dehydro-3-deoxy-D-arabino-heptonate 7-phosphate <=> 3-Dehydroquinate + Orthophosphate (R03083, EC 4.2.3.4). Catalysed by 3-dehydroquinate synthase: aroB (ABT310_13460).
  3-Dehydroquinate <=> 3-Dehydroshikimate. 3-Dehydroquinate <=> 3-Dehydroshikimate + H2O (R03084, EC 4.2.1.10). Catalysed by 3-dehydroquinate dehydratase II: aroQ (ABT310_11235).
  5-O-(1-Carboxyvinyl)-3-phosphoshikimate => Chorismate. 5-O-(1-Carboxyvinyl)-3-phosphoshikimate <=> Chorismate + Orthophosphate (R01714, EC 4.2.3.5). Catalysed by chorismate synthase: aroC (ABT310_14150).
  Indoleglycerol phosphate <=> L-Tryptophan. L-Serine + Indoleglycerol phosphate <=> L-Tryptophan + D-Glyceraldehyde 3-phosphate + H2O (R02722, EC 4.2.1.20). Catalysed by tryptophan synthase alpha chain: trpA (ABT310_10270).
  Phenylpyruvate <=> L-Phenylalanine. L-Phenylalanine + 2-Oxoglutarate <=> Phenylpyruvate + L-Glutamate (R00694, EC 2.6.1.1). Catalysed by aspartate aminotransferase: ABT310_09830.
  3-(4-Hydroxyphenyl)pyruvate <=> L-Tyrosine. L-Tyrosine + 2-Oxoglutarate <=> 3-(4-Hydroxyphenyl)pyruvate + L-Glutamate (R00734, EC 2.6.1.1). Catalysed by aspartate aminotransferase: ABT310_09830.
  Indoleglycerol phosphate <=> Indole. Indoleglycerol phosphate <=> Indole + D-Glyceraldehyde 3-phosphate (R02340, EC 4.2.1.20). Catalysed by tryptophan synthase alpha chain: trpA.
  Indole => L-Tryptophan. L-Serine + Indole <=> L-Tryptophan + H2O (R00674, EC 4.2.1.20). Catalysed by tryptophan synthase alpha chain: trpA.

Name of this pathway: Phenylalanine, tyrosine and tryptophan biosynthesis - Flagellimonas cixiensis
KEGG pathway fcx00400
Class: Metabolism > Amino acid metabolism

## Modules complete in this genome
  Tryptophan biosynthesis, chorismate => tryptophan (M00023)
